Organism: Frischella perrara. Proteins placed by automatic annotation (unreviewed entries).

Sub-pathway: IMP from hypoxanthine
Step 1 of 1: hypoxanthine phosphoribosyltransferase (EC 2.4.2.8). Genes: FPB0191_00699 (A0A0A7RZ71)
  GMP + diphosphate = guanine + 5-phospho-alpha-D-ribose 1-diphosphate [RHEA:25424]
  IMP + diphosphate = hypoxanthine + 5-phospho-alpha-D-ribose 1-diphosphate [RHEA:17973]

Pathway: IMP biosynthesis via salvage pathway (purine metabolism) in Frischella perrara.
